Dimethylallyl diphosphate biosynthesis in Aurantimicrobium photophilum

Class: Isoprenoid biosynthesis. Proteins placed by automatic annotation (unreviewed entries).

Sub-pathway: dimethylallyl diphosphate from (2E)-4-hydroxy-3-methylbutenyl diphosphate
Step 1 of 1: 4-hydroxy-3-methylbut-2-enyl diphosphate reductase (EC 1.17.7.4). Genes: ispH (AURMO_01257, A0A2Z3RYK4)
  isopentenyl diphosphate + 2 oxidized [2Fe-2S]-[ferredoxin] + H2O = (2E)-4-hydroxy-3-methylbut-2-enyl diphosphate + 2 reduced [2Fe-2S]-[ferredoxin] + 2 H(+) [RHEA:24488]
  dimethylallyl diphosphate + 2 oxidized [2Fe-2S]-[ferredoxin] + H2O = (2E)-4-hydroxy-3-methylbut-2-enyl diphosphate + 2 reduced [2Fe-2S]-[ferredoxin] + 2 H(+) [RHEA:24825]

Sub-pathway: dimethylallyl diphosphate from isopentenyl diphosphate
Step 1 of 1: isopentenyl-diphosphate Delta-isomerase (EC 5.3.3.2). Genes: idi (AURMO_01716, A0A2Z3S6C1)
  isopentenyl diphosphate = dimethylallyl diphosphate [RHEA:23284]
